A KEGG organism pathway
Organism: Gavia stellata (red-throated loon) (Eukaryotes > Animals > Birds > other Neoaves)
Derived from the reference map by orthology, which does not show that the pathway is active here.

## Reaction sequence 1
1. Pregnenolone => 17alpha-Hydroxypregnenolone. Pregnenolone + [Reduced NADPH---hemoprotein reductase] + Oxygen <=> 17alpha-Hydroxypregnenolone + [Oxidized NADPH---hemoprotein reductase] + H2O (R03783, EC 1.14.14.19). Catalysed by steroid 17alpha-monooxygenase / 17alpha-hydroxyprogesterone deacetylase: 104261700.
2. 17alpha-Hydroxypregnenolone => Dehydroepiandrosterone. 17alpha-Hydroxypregnenolone + [Reduced NADPH---hemoprotein reductase] + Oxygen <=> Dehydroepiandrosterone + Acetate + [Oxidized NADPH---hemoprotein reductase] + H2O (R08517, EC 1.14.14.32). Catalysed by steroid 17alpha-monooxygenase / 17alpha-hydroxyprogesterone deacetylase: 104261700.
3. Dehydroepiandrosterone => Androstenedione. Dehydroepiandrosterone + NAD+ <=> Androstenedione + NADH + H+ (R01837, EC 1.1.1.145, 5.3.3.1). Catalysed by 3beta-hydroxy-Delta5-steroid dehydrogenase / steroid Delta-isomerase: 104255879.
4. Androstenedione => 19-Hydroxyandrost-4-ene-3,17-dione. Androstenedione + [Reduced NADPH---hemoprotein reductase] + Oxygen <=> 19-Hydroxyandrost-4-ene-3,17-dione + [Oxidized NADPH---hemoprotein reductase] + H2O (R01840, EC 1.14.14.14). Catalysed by aromatase: 104256103.
5. 19-Hydroxyandrost-4-ene-3,17-dione => 19-Oxoandrost-4-ene-3,17-dione. 19-Hydroxyandrost-4-ene-3,17-dione + [Reduced NADPH---hemoprotein reductase] + Oxygen <=> 19-Oxoandrost-4-ene-3,17-dione + [Oxidized NADPH---hemoprotein reductase] + 2 H2O (R04759, EC 1.14.14.14). Catalysed by aromatase: 104256103.
6. 19-Oxoandrost-4-ene-3,17-dione => Estrone. 19-Oxoandrost-4-ene-3,17-dione + Oxygen + [Reduced NADPH---hemoprotein reductase] <=> Estrone + Formate + [Oxidized NADPH---hemoprotein reductase] + H2O (R02351, EC 1.14.14.14). Catalysed by aromatase: 104256103.

## Reaction sequence 2
1. Pregnenolone => 17alpha-Hydroxypregnenolone. Reaction R03783 (104261700), as in step 1 of reaction sequence 1.
2. 17alpha-Hydroxypregnenolone => Dehydroepiandrosterone. Reaction R08517 (104261700), as in step 2 of reaction sequence 1.
3. Dehydroepiandrosterone => Androstenedione. Reaction R01837 (104255879), as in step 3 of reaction sequence 1.
4. Androstenedione <=> Testosterone. Testosterone + NAD+ <=> Androstenedione + NADH + H+ (R01836, EC 1.1.1.239). Catalysed by 17beta-estradiol 17-dehydrogenase / 3alpha(17beta)-hydroxysteroid dehydrogenase (NAD+): HSD17B2 (104261743). Alternatively: Testosterone + NADP+ <=> Androstenedione + NADPH + H+ (R01838, EC 1.1.1.64). Catalysed by testosterone 17beta-dehydrogenase (NADP+): HSD17B3 (104257731).
5. Testosterone => Dihydrotestosterone. Dihydrotestosterone + NADP+ <=> Testosterone + NADPH + H+ (R02497, EC 1.3.1.22). Catalysed by 3-oxo-5-alpha-steroid 4-dehydrogenase 1: SRD5A1 (104259719); 3-oxo-5-alpha-steroid 4-dehydrogenase 2: SRD5A2 (104258806); 3-oxo-5-alpha-steroid 4-dehydrogenase 3 / polyprenol reductase: SRD5A3 (104251972).

## Reaction sequence 3 (genes listed for only part of it)
1. Pregnenolone => 17alpha-Hydroxypregnenolone. Reaction R03783 (104261700), as in step 1 of reaction sequence 1.
2. 17alpha-Hydroxypregnenolone <=> 17alpha-Hydroxyprogesterone. 17alpha-Hydroxypregnenolone + NAD+ <=> 17alpha-Hydroxyprogesterone + NADH + H+ (R03327, EC 1.1.1.145, 5.3.3.1). Catalysed by 3beta-hydroxy-Delta5-steroid dehydrogenase / steroid Delta-isomerase: 104255879.
3. 17alpha-Hydroxyprogesterone => 5alpha-Pregnan-17alpha-ol-3,20-dione. 5alpha-Pregnan-17alpha-ol-3,20-dione + NADP+ <=> 17alpha-Hydroxyprogesterone + NADPH + H+ (R13215, EC 1.3.1.22). Catalysed by 3-oxo-5-alpha-steroid 4-dehydrogenase 1: SRD5A1.
4. 5alpha-Pregnan-17alpha-ol-3,20-dione => 5alpha-Pregnane-3alpha,17alpha-diol-20-one. Reaction R13216 or R13217. No gene is listed for this step.
5. 5alpha-Pregnane-3alpha,17alpha-diol-20-one => Androsterone. 5alpha-Pregnane-3alpha,17alpha-diol-20-one + [Reduced NADPH---hemoprotein reductase] + Oxygen <=> Androsterone + Acetate + [Oxidized NADPH---hemoprotein reductase] + H2O (R13218, EC 1.14.14.32). Catalysed by steroid 17alpha-monooxygenase / 17alpha-hydroxyprogesterone deacetylase: 104261700.
6. Androsterone => Androstan-3alpha,17beta-diol. Androsterone + NADPH + H+ <=> Androstan-3alpha,17beta-diol + NADP+ (R13219, EC 1.1.1.64). Catalysed by testosterone 17beta-dehydrogenase (NADP+): HSD17B3.
7. Androstan-3alpha,17beta-diol => Dihydrotestosterone. Reaction R04330 or R08963. No gene is listed for this step.

## Reaction sequence 4 (genes listed for only part of it)
1. Progesterone => 17alpha-Hydroxyprogesterone. Progesterone + [Reduced NADPH---hemoprotein reductase] + Oxygen <=> 17alpha-Hydroxyprogesterone + [Oxidized NADPH---hemoprotein reductase] + H2O (R02211, EC 1.14.14.19). Catalysed by steroid 17alpha-monooxygenase / 17alpha-hydroxyprogesterone deacetylase: 104261700.
2. 17alpha-Hydroxyprogesterone => 11-Deoxycortisol. Reaction R03326. No gene is listed for this step.
3. 11-Deoxycortisol => Cortisol. Reaction R02843. No gene is listed for this step.
4. Cortisol => Cortisone. Cortisol + NADP+ <=> Cortisone + NADPH + H+ (R02836, EC 1.1.1.146). Catalysed by corticosteroid 11-beta-dehydrogenase isozyme 1: 104257947, 104263420, HSD11B1L (104251994).

## Further reactions
Pregnenolone <=> Progesterone. Pregnenolone + NAD+ <=> Progesterone + NADH + H+ (R02216, EC 1.1.1.145, 5.3.3.1). Catalysed by 3beta-hydroxy-Delta5-steroid dehydrogenase / steroid Delta-isomerase: 104255879.
21-Hydroxypregnenolone => 11-Deoxycorticosterone. 21-Hydroxypregnenolone + NAD+ <=> 11-Deoxycorticosterone + NADH + H+ (R04163, EC 1.1.1.145, 5.3.3.1). Catalysed by 3beta-hydroxy-Delta5-steroid dehydrogenase / steroid Delta-isomerase: 104255879.
11-Deoxycorticosterone => 5alpha-Dihydrodeoxycorticosterone. 11-Deoxycorticosterone + NADPH + H+ <=> 5alpha-Dihydrodeoxycorticosterone + NADP+ (R08954, EC 1.3.1.22). Catalysed by 3-oxo-5-alpha-steroid 4-dehydrogenase 1: SRD5A1; 3-oxo-5-alpha-steroid 4-dehydrogenase 2: SRD5A2; 3-oxo-5-alpha-steroid 4-dehydrogenase 3 / polyprenol reductase: SRD5A3.
Pregnenolone => 3beta-Hydroxypregn-5-en-20-one sulfate. Pregnenolone + Sulfate <=> 3beta-Hydroxypregn-5-en-20-one sulfate + H2O (R08942, EC 3.1.6.2). Catalysed by steryl-sulfatase: STS (104260998).
Pregnenolone => 7alpha-Hydroxypregnenolone. Pregnenolone + NADPH + H+ + Oxygen <=> 7alpha-Hydroxypregnenolone + NADP+ + H2O (R08943, EC 1.14.14.29). Catalysed by 25/26-hydroxycholesterol 7alpha-hydroxylase: 104262962.
Pregnenolone => 3beta-Hydroxypregn-5-en-20-one sulfate. Pregnenolone + 3'-Phosphoadenylyl sulfate <=> 3beta-Hydroxypregn-5-en-20-one sulfate + Adenosine 3',5'-bisphosphate (R08978, EC 2.8.2.2). Catalysed by alcohol sulfotransferase: SULT2B1 (104261243).
17alpha,21-Dihydroxypregnenolone => 11-Deoxycortisol. 11-Deoxycortisol + H+ + NADH <=> 17alpha,21-Dihydroxypregnenolone + NAD+ (R04849, EC 1.1.1.145, 5.3.3.1). Catalysed by 3beta-hydroxy-Delta5-steroid dehydrogenase / steroid Delta-isomerase: 104255879.
11beta,17alpha,21-Trihydroxypregnenolone => Cortisol. Cortisol + H+ + NADH <=> 11beta,17alpha,21-Trihydroxypregnenolone + NAD+ (R02840, EC 1.1.1.145, 5.3.3.1). Catalysed by 3beta-hydroxy-Delta5-steroid dehydrogenase / steroid Delta-isomerase: 104255879.
Cortisol => Dihydrocortisol. Dihydrocortisol + NADP+ <=> Cortisol + NADPH + H+ (R02841, EC 1.3.1.3). Catalysed by 3-oxo-5-beta-steroid 4-dehydrogenase: AKR1D1 (104255773).
11beta-Hydroxyandrost-4-ene-3,17-dione => Adrenosterone. 11beta-Hydroxyandrost-4-ene-3,17-dione + NADP+ <=> Adrenosterone + NADPH + H+ (R04758, EC 1.1.1.146). Catalysed by corticosteroid 11-beta-dehydrogenase isozyme 1: 104257947, 104263420, HSD11B1L.
11beta-Hydroxyandrost-4-ene-3,17-dione => 11beta,17beta-Dihydroxy-4-androsten-3-one. 11beta,17beta-Dihydroxy-4-androsten-3-one + NAD+ <=> 11beta-Hydroxyandrost-4-ene-3,17-dione + NADH + H+ (R08945, EC 1.1.1.62). Catalysed by 17beta-estradiol 17-dehydrogenase / 3alpha(17beta)-hydroxysteroid dehydrogenase (NAD+): HSD17B2; 17beta-estradiol 17-dehydrogenase / 3beta-hydroxysteroid 3-dehydrogenase: HSD17B7 (104260822).
11beta-Hydroxyandrost-4-ene-3,17-dione => 11beta,17beta-Dihydroxy-4-androsten-3-one. 11beta,17beta-Dihydroxy-4-androsten-3-one + NADP+ <=> 11beta-Hydroxyandrost-4-ene-3,17-dione + NADPH + H+ (R08980, EC 1.1.1.62). Catalysed by 17beta-estradiol 17-dehydrogenase / 3alpha(17beta)-hydroxysteroid dehydrogenase (NAD+): HSD17B2; 17beta-estradiol 17-dehydrogenase / 3beta-hydroxysteroid 3-dehydrogenase: HSD17B7.
21-Deoxycortisol => 11beta-Hydroxyandrost-4-ene-3,17-dione. 21-Deoxycortisol + [Reduced NADPH---hemoprotein reductase] + Oxygen <=> 11beta-Hydroxyandrost-4-ene-3,17-dione + Acetate + [Oxidized NADPH---hemoprotein reductase] + H2O (R13460, EC 1.14.14.32). Catalysed by steroid 17alpha-monooxygenase / 17alpha-hydroxyprogesterone deacetylase: 104261700.
17alpha-Hydroxyprogesterone => Androstenedione. 17alpha-Hydroxyprogesterone + [Reduced NADPH---hemoprotein reductase] + Oxygen <=> Androstenedione + Acetate + [Oxidized NADPH---hemoprotein reductase] + H2O (R08518, EC 1.14.14.32). Catalysed by steroid 17alpha-monooxygenase / 17alpha-hydroxyprogesterone deacetylase: 104261700.
Androstenedione => 5beta-Androstane-3,17-dione. 5beta-Androstane-3,17-dione + NADP+ <=> H+ + NADPH + Androstenedione (R01835, EC 1.3.1.3). Catalysed by 3-oxo-5-beta-steroid 4-dehydrogenase: AKR1D1.
Etiocholanolone => Etiocholan-3alpha-ol-17-one 3-glucuronide. Etiocholanolone + UDP-glucuronate <=> Etiocholan-3alpha-ol-17-one 3-glucuronide + UDP (R04352, EC 2.4.1.17). Catalysed by glucuronosyltransferase: UGT2A2 (104254026), 104255797, 104255802.
Androstenedione => 5alpha-Androstane-3,17-dione. 5alpha-Androstane-3,17-dione + NADP+ <=> Androstenedione + NADPH + H+ (R10242, EC 1.3.1.22). Catalysed by 3-oxo-5-alpha-steroid 4-dehydrogenase 1: SRD5A1; 3-oxo-5-alpha-steroid 4-dehydrogenase 2: SRD5A2; 3-oxo-5-alpha-steroid 4-dehydrogenase 3 / polyprenol reductase: SRD5A3.
Androsterone => Androsterone glucuronide. Androsterone + UDP-glucuronate <=> Androsterone glucuronide + UDP (R02478, EC 2.4.1.17). Catalysed by glucuronosyltransferase: UGT2A2, 104255797, 104255802.
5alpha-Androstane-3,17-dione => Dihydrotestosterone. 5alpha-Androstane-3,17-dione + NADPH + H+ <=> Dihydrotestosterone + NADP+ (R13220, EC 1.1.1.64). Catalysed by testosterone 17beta-dehydrogenase (NADP+): HSD17B3.
Cholesterol => Cholesterol sulfate. Cholesterol + Sulfate <=> Cholesterol sulfate + H2O (R08941, EC 3.1.6.2). Catalysed by steryl-sulfatase: STS.
Cholesterol => Cholesterol sulfate. Cholesterol + 3'-Phosphoadenylyl sulfate <=> Cholesterol sulfate + Adenosine 3',5'-bisphosphate (R08977, EC 2.8.2.2). Catalysed by alcohol sulfotransferase: SULT2B1.
20alpha-Hydroxycholesterol => 17alpha,20alpha-Dihydroxycholesterol. 20alpha-Hydroxycholesterol + [Reduced NADPH---hemoprotein reductase] + Oxygen <=> 17alpha,20alpha-Dihydroxycholesterol + [Oxidized NADPH---hemoprotein reductase] + H2O (R04853, EC 1.14.14.19). Catalysed by steroid 17alpha-monooxygenase / 17alpha-hydroxyprogesterone deacetylase: 104261700.
Progesterone => 5alpha-Pregnane-3,20-dione. 5alpha-Pregnane-3,20-dione + NADP+ <=> Progesterone + NADPH + H+ (R02208, EC 1.3.1.22). Catalysed by 3-oxo-5-alpha-steroid 4-dehydrogenase 1: SRD5A1; 3-oxo-5-alpha-steroid 4-dehydrogenase 2: SRD5A2; 3-oxo-5-alpha-steroid 4-dehydrogenase 3 / polyprenol reductase: SRD5A3.
Allopregnanolone => 5alpha-Pregnane-3alpha,17alpha-diol-20-one. Allopregnanolone + [Reduced NADPH---hemoprotein reductase] + Oxygen <=> 5alpha-Pregnane-3alpha,17alpha-diol-20-one + [Oxidized NADPH---hemoprotein reductase] + H2O (R13213, EC 1.14.14.19). Catalysed by steroid 17alpha-monooxygenase / 17alpha-hydroxyprogesterone deacetylase: 104261700.
5alpha-Pregnane-3,20-dione => 5alpha-Pregnan-17alpha-ol-3,20-dione. 5alpha-Pregnane-3,20-dione + [Reduced NADPH---hemoprotein reductase] + Oxygen <=> 5alpha-Pregnan-17alpha-ol-3,20-dione + [Oxidized NADPH---hemoprotein reductase] + H2O (R13212, EC 1.14.14.19). Catalysed by steroid 17alpha-monooxygenase / 17alpha-hydroxyprogesterone deacetylase: 104261700.
Progesterone <=> 5beta-Pregnane-3,20-dione. 5beta-Pregnane-3,20-dione + Acceptor <=> Progesterone + Reduced acceptor (R02215, EC 1.3.99.6). Catalysed by 3-oxo-5-beta-steroid 4-dehydrogenase: AKR1D1.
Corticosterone => 11-Dehydrocorticosterone. Corticosterone + NADP+ <=> 11-Dehydrocorticosterone + NADPH + H+ (R03848, EC 1.1.1.146). Catalysed by corticosteroid 11-beta-dehydrogenase isozyme 1: 104257947, 104263420, HSD11B1L.
11beta-Hydroxyprogesterone => 21-Deoxycortisol. 21-Deoxycortisol + [Oxidized NADPH---hemoprotein reductase] + H2O <=> 11beta-Hydroxyprogesterone + [Reduced NADPH---hemoprotein reductase] + Oxygen (R04852, EC 1.14.14.19). Catalysed by steroid 17alpha-monooxygenase / 17alpha-hydroxyprogesterone deacetylase: 104261700.
Progesterone => 5beta-Pregnane-3,20-dione. Progesterone + NADPH + H+ <=> 5beta-Pregnane-3,20-dione + NADP+ (R02219, EC 1.3.1.3). Catalysed by 3-oxo-5-beta-steroid 4-dehydrogenase: AKR1D1.
Dehydroepiandrosterone => Dehydroepiandrosterone sulfate. 3'-Phosphoadenylyl sulfate + Dehydroepiandrosterone <=> Adenosine 3',5'-bisphosphate + Dehydroepiandrosterone sulfate (R03405, EC 2.8.2.2). Catalysed by alcohol sulfotransferase: SULT2B1.
Dehydroepiandrosterone sulfate => Dehydroepiandrosterone. Dehydroepiandrosterone sulfate + H2O <=> Dehydroepiandrosterone + Sulfate (R03404, EC 3.1.6.2). Catalysed by steryl-sulfatase: STS.
Androstenediol => Testosterone. Testosterone + H+ + NADH <=> Androstenediol + NAD+ (R02499, EC 1.1.1.145, 5.3.3.1). Catalysed by 3beta-hydroxy-Delta5-steroid dehydrogenase / steroid Delta-isomerase: 104255879.
Testosterone => 5beta-Dihydrotestosterone. 5beta-Dihydrotestosterone + NADP+ <=> Testosterone + NADPH + H+ (R02498, EC 1.3.1.3). Catalysed by 3-oxo-5-beta-steroid 4-dehydrogenase: AKR1D1.
Testosterone => 19-Hydroxytestosterone. Testosterone + [Reduced NADPH---hemoprotein reductase] + Oxygen <=> 19-Hydroxytestosterone + [Oxidized NADPH---hemoprotein reductase] + H2O (R02501, EC 1.14.14.14). Catalysed by aromatase: 104256103.
19-Hydroxytestosterone => 19-Oxotestosterone. 19-Hydroxytestosterone + [Reduced NADPH---hemoprotein reductase] + Oxygen <=> 19-Oxotestosterone + [Oxidized NADPH---hemoprotein reductase] + 2 H2O (R04761, EC 1.14.14.14). Catalysed by aromatase: 104256103.
19-Oxotestosterone => Estradiol-17beta. 19-Oxotestosterone + Oxygen + [Reduced NADPH---hemoprotein reductase] <=> Estradiol-17beta + Formate + [Oxidized NADPH---hemoprotein reductase] + H2O (R03087, EC 1.14.14.14). Catalysed by aromatase: 104256103.
Estradiol-17beta <=> Estrone. Estradiol-17beta + NAD+ <=> Estrone + NADH + H+ (R02352, EC 1.1.1.62). Catalysed by 17beta-estradiol 17-dehydrogenase / 3alpha(17beta)-hydroxysteroid dehydrogenase (NAD+): HSD17B2; 17beta-estradiol 17-dehydrogenase / 3beta-hydroxysteroid 3-dehydrogenase: HSD17B7.
2-Hydroxyestrone => 2-Methoxyestrone. 2-Hydroxyestrone + S-Adenosyl-L-methionine <=> 2-Methoxyestrone + S-Adenosyl-L-homocysteine (R04762, EC 2.1.1.6). Catalysed by catechol O-methyltransferase: COMT (104252816).
2-Methoxyestrone => 2-Methoxyestrone 3-glucuronide. 2-Methoxyestrone + UDP-glucuronate <=> 2-Methoxyestrone 3-glucuronide + UDP (R04353, EC 2.4.1.17). Catalysed by glucuronosyltransferase: UGT2A2, 104255797, 104255802.
Estrone => 16alpha-Hydroxyestrone. Estrone + H+ + Oxygen + NADPH <=> 16alpha-Hydroxyestrone + NADP+ + H2O (R02356, EC 1.14.14.1). Catalysed by cytochrome P450 family 3 subfamily A: 104259688, 104254938.
Estrone => Estrone glucuronide. Estrone + UDP-glucuronate <=> Estrone glucuronide + UDP (R02358, EC 2.4.1.17). Catalysed by glucuronosyltransferase: UGT2A2, 104255797, 104255802.
Estradiol-17beta <=> Estrone. Estradiol-17beta + NADP+ <=> Estrone + NADPH + H+ (R02353, EC 1.1.1.62). Catalysed by 17beta-estradiol 17-dehydrogenase / 3alpha(17beta)-hydroxysteroid dehydrogenase (NAD+): HSD17B2; 17beta-estradiol 17-dehydrogenase / 3beta-hydroxysteroid 3-dehydrogenase: HSD17B7.
2-Hydroxyestradiol => 2-Methoxy-17beta-estradiol. 2-Hydroxyestradiol + S-Adenosyl-L-methionine <=> 2-Methoxy-17beta-estradiol + S-Adenosyl-L-homocysteine (R04764, EC 2.1.1.6). Catalysed by catechol O-methyltransferase: COMT.
2-Methoxy-17beta-estradiol => 2-Methoxy-estradiol-17beta 3-glucuronide. 2-Methoxy-17beta-estradiol + UDP-glucuronate <=> 2-Methoxy-estradiol-17beta 3-glucuronide + UDP (R04354, EC 2.4.1.17). Catalysed by glucuronosyltransferase: UGT2A2, 104255797, 104255802.
Estriol <=> 16alpha-Hydroxyestrone. Estriol + NAD+ <=> 16alpha-Hydroxyestrone + NADH + H+ (R04681, EC 1.1.1.62). Catalysed by 17beta-estradiol 17-dehydrogenase / 3alpha(17beta)-hydroxysteroid dehydrogenase (NAD+): HSD17B2; 17beta-estradiol 17-dehydrogenase / 3beta-hydroxysteroid 3-dehydrogenase: HSD17B7.
Estriol <=> 16alpha-Hydroxyestrone. Estriol + NADP+ <=> 16alpha-Hydroxyestrone + NADPH + H+ (R04682, EC 1.1.1.62). Catalysed by 17beta-estradiol 17-dehydrogenase / 3alpha(17beta)-hydroxysteroid dehydrogenase (NAD+): HSD17B2; 17beta-estradiol 17-dehydrogenase / 3beta-hydroxysteroid 3-dehydrogenase: HSD17B7.
Estriol => 16-Glucuronide-estriol. UDP-glucuronate + Estriol <=> UDP + 16-Glucuronide-estriol (R04683, EC 2.4.1.17). Catalysed by glucuronosyltransferase: UGT2A2, 104255797, 104255802.
Estradiol-17beta => Estradiol-17beta 3-glucuronide. Estradiol-17beta + UDP-glucuronate <=> Estradiol-17beta 3-glucuronide + UDP (R03091, EC 2.4.1.17). Catalysed by glucuronosyltransferase: UGT2A2, 104255797, 104255802.
Testosterone => Testosterone glucuronide. Testosterone + UDP-glucuronate <=> Testosterone glucuronide + UDP (R02502, EC 2.4.1.17). Catalysed by glucuronosyltransferase: UGT2A2, 104255797, 104255802.
Dehydroepiandrosterone <=> 16alpha-Hydroxydehydroepiandrosterone. Dehydroepiandrosterone + H+ + Oxygen + NADPH <=> 16alpha-Hydroxydehydroepiandrosterone + NADP+ + H2O (R03408, EC 1.14.14.1). Catalysed by cytochrome P450 family 2 subfamily C: 104260632, 104264065; cytochrome P450 family 2 subfamily D: 104254569; cytochrome P450 family 3 subfamily A: 104259688, 104254938.
16alpha-Hydroxydehydroepiandrosterone => 16alpha-Hydroxyandrost-4-ene-3,17-dione. 16alpha-Hydroxyandrost-4-ene-3,17-dione + H+ + NADH <=> 16alpha-Hydroxydehydroepiandrosterone + NAD+ (R04678, EC 1.1.1.145, 5.3.3.1). Catalysed by 3beta-hydroxy-Delta5-steroid dehydrogenase / steroid Delta-isomerase: 104255879.
Dehydroepiandrosterone => 7alpha-Hydroxydehydroepiandrosterone. Dehydroepiandrosterone + Oxygen + [Reduced NADPH---hemoprotein reductase] <=> 7alpha-Hydroxydehydroepiandrosterone + [Oxidized NADPH---hemoprotein reductase] + H2O (R08961, EC 1.14.14.23). Catalysed by cholesterol 7alpha-monooxygenase: 104261805.
Aldosterone => 11beta,21-Dihydroxy-3,20-oxo-5beta-pregnan-18-al. 11beta,21-Dihydroxy-3,20-oxo-5beta-pregnan-18-al + NADP+ <=> Aldosterone + NADPH + H+ (R03713, EC 1.3.1.3). Catalysed by 3-oxo-5-beta-steroid 4-dehydrogenase: AKR1D1.
Cortisone => 17alpha,21-Dihydroxy-5beta-pregnane-3,11,20-trione. 17alpha,21-Dihydroxy-5beta-pregnane-3,11,20-trione + NADP+ <=> Cortisone + NADPH + H+ (R02893, EC 1.3.1.3). Catalysed by 3-oxo-5-beta-steroid 4-dehydrogenase: AKR1D1.
Tetrahydrocorticosterone => 3alpha,21-Dihydroxy-5beta-pregnane-11,20-dione. Tetrahydrocorticosterone + NADP+ <=> 3alpha,21-Dihydroxy-5beta-pregnane-11,20-dione + NADPH + H+ (R04840, EC 1.1.1.146). Catalysed by corticosteroid 11-beta-dehydrogenase isozyme 1: 104257947, 104263420, HSD11B1L.

## Other genes on the map
DHRS11 (104258108): dehydrogenase/reductase SDR family member 11 [K22970; EC 1.1.1.62, 1.1.1.270]

## Compounds on the reference map, across all species
Cholesterol; Androstenedione; Progesterone; Estrone; Androsterone; Testosterone; 5alpha-Androstane-3,17-dione; Cortisol; Cortisone; Estradiol-17beta; 18-Hydroxycorticosterone; 17alpha-Hydroxyprogesterone; Dehydroepiandrosterone; Aldosterone; Pregnenolone; Corticosterone; 4-Methylpentanal; Estradiol-17alpha; Estrone 3-sulfate; 11-Deoxycorticosterone; 5alpha-Pregnane-3,20-dione; 11alpha-Hydroxyprogesterone; 5beta-Androstane-3,17-dione; Androstan-3alpha,17beta-diol; Dihydrotestosterone; 6beta-Hydroxy-17beta-estradiol; 20alpha-Hydroxy-4-pregnen-3-one; Androstenediol; Etiocholanolone; 17alpha,20alpha-Dihydroxypregn-4-en-3-one; Dehydroepiandrosterone sulfate; Testololactone; 17alpha-Hydroxypregnenolone; 16alpha-Hydroxydehydroepiandrosterone; 16alpha-Hydroxyandrost-4-ene-3,17-dione; Estriol; 11beta-Hydroxyandrost-4-ene-3,17-dione; Adrenosterone; 19-Hydroxyandrost-4-ene-3,17-dione; 7alpha-Hydroxytestosterone; 5beta-Dihydrotestosterone; 19-Hydroxytestosterone; 19-Oxotestosterone; 7alpha-Hydroxyandrost-4-ene-3,17-dione; 19-Oxoandrost-4-ene-3,17-dione; 2-Hydroxyestrone; 2-Methoxyestrone; 16alpha-Hydroxyestrone; 2-Hydroxyestradiol; 2-Methoxy-17beta-estradiol; 17alpha,21-Dihydroxy-5beta-pregnane-3,11,20-trione; Tetrahydrocortisone; Dihydrocortisol; Urocortisol; 11beta,21-Dihydroxy-3,20-oxo-5beta-pregnan-18-al; 3alpha,11beta,21-Trihydroxy-20-oxo-5beta-pregnan-18-al; 11beta,21-Dihydroxy-5beta-pregnane-3,20-dione; Tetrahydrocorticosterone; 21-Hydroxy-5beta-pregnane-3,11,20-trione; 3alpha,21-Dihydroxy-5beta-pregnane-11,20-dione; 5beta-Pregnane-3,20-dione; Pregnanolone; Cortolone; Cortol; 3alpha,20alpha,21-Trihydroxy-5beta-pregnan-11-one; Pregnanediol; 21-Hydroxypregnenolone; 17alpha,21-Dihydroxypregnenolone; 11-Deoxycortisol; 11beta,17alpha,21-Trihydroxypregnenolone; 11-Dehydrocorticosterone; 21-Deoxycortisol; 11beta-Hydroxyprogesterone; 17alpha,20alpha-Dihydroxycholesterol; 20alpha-Hydroxycholesterol; 20alpha,22beta-Dihydroxycholesterol; 22(R)-Hydroxycholesterol; Estradiol-17beta 3-glucuronide; 16-Glucuronide-estriol; Estradiol-17beta 3-sulfate; 2-Methoxyestrone 3-sulfate; 2-Methoxyestradiol-17beta 3-sulfate; 2-Methoxy-estradiol-17beta 3-glucuronide; 2-Methoxyestrone 3-glucuronide; Estrone glucuronide; Testosterone glucuronide; Androsterone glucuronide; Etiocholan-3alpha-ol-17-one 3-glucuronide; Allopregnanolone; Allotetrahydrodeoxycorticosterone; 7alpha-Hydroxypregnenolone; Aldosterone hemiacetal; 5alpha-Dihydrodeoxycorticosterone; 5alpha-Pregnan-20alpha-ol-3-one; 5alpha-Pregnane-3alpha,20alpha-diol; Cholesterol sulfate; 3beta-Hydroxypregn-5-en-20-one sulfate; 7alpha-Hydroxydehydroepiandrosterone; 11beta,17beta-Dihydroxy-4-androsten-3-one; 5alpha-Pregnan-17alpha-ol-3,20-dione; 5alpha-Pregnane-3alpha,17alpha-diol-20-one

The pathway described above: Steroid hormone biosynthesis - Gavia stellata (red-throated loon)
KEGG pathway gste00140
Class: Metabolism > Lipid metabolism

Steroid hormones derived from cholesterol are a class of biologically active compounds in vertebrates. The cholesterol side-chain cleavage enzyme CYP11A1 catalyzes conversion of cholesterol, a C27 compound, to the first C21 steroid, pregnenolone, which is converted by a bifunctional enzyme complex to the gestagen hormone, progesterone. Pregnenolone and progesterone are the starting materials for the three groups of steroids: C21 steroids of glucocorticoids and mineralocorticoids, C19 steroids of androgens, and C18 steroids of estrogens. (i) Progesterone is converted by hydroxylations at carbons 21 and 11 to corticosterone, which is further modified by hydroxylation and oxydoreduction at carbon 18 to yield aldosterone, a mineralcorticoid. Cortisol, the main glucocorticoid, is formed from 17alpha-hydroxyprogesterone with 11-deoxycortisol as an intermediate. (ii) Male hormone testosterone is formed from pregnenolone by two pathways, delta5 pathway via dehydroepiandrosterone and delta4 pathway via androstenedione. The enzyme CYP17A1 is responsible for the 17,20 lyase and 17alpha-hydroxylase activities in respective pathways. (iii) Female hormones estrone and estradiol are formed from testosterone and 4-androstene-3,17-dione by oxidative removal of the C19 methyl group and subsequent aromatization of ring A. In addition to these three groups, recent studies show that there is another group, termed neurosteroids, synthesized in the brain rather than the peripheral endocrine gland.

## Modules complete in this genome
C19/C18-Steroid hormone biosynthesis, pregnenolone => androstenedione => estrone (M00110)
C19-Steroid hormone biosynthesis, pregnenolone => testosterone => dihydrotestosterone (M00976)

## Related pathways
Steroid biosynthesis
